Organism: Rubellimicrobium thermophilum DSM 16684. Proteins placed by automatic annotation (unreviewed entries).

Sub-pathway: protein N(6)-(lipoyl)lysine from octanoyl-[acyl-carrier-protein]
Step 1 of 2: lipoyl(octanoyl) transferase (EC 2.3.1.181). Genes: lipB (ruthe_00321, S9R1V3)
  octanoyl-[ACP] + L-lysyl-[protein] = N(6)-octanoyl-L-lysyl-[protein] + holo-[ACP] + H(+) [RHEA:17665]
Step 2 of 2: lipoyl synthase (EC 2.8.1.8). Genes: lipA (ruthe_00885, S9R2G3)
  [[Fe-S] cluster scaffold protein carrying a second [4Fe-4S](2+) cluster] + N(6)-octanoyl-L-lysyl-[protein] + 2 oxidized [2Fe-2S]-[ferredoxin] + 2 S-adenosyl-L-methionine + 4 H(+) = [[Fe-S] cluster scaffold protein] + N(6)-[(R)-dihydrolipoyl]-L-lysyl-[protein] + 4 Fe(3+) + 2 hydrogen sulfide + 2 5'-deoxyadenosine + 2 L-methionine + 2 reduced [2Fe-2S]-[ferredoxin] [RHEA:16585]

Pathway: protein lipoylation via endogenous pathway (protein modification) in Rubellimicrobium thermophilum DSM 16684.
